A KEGG organism pathway
Organism: Acyrthosiphon pisum (pea aphid) (Eukaryotes > Animals > Insects > other Insecta)
Projected from a reference pathway through KEGG orthologs, so not all of it need apply to this organism.

Genes
  Abca3 (100159790): ATP-binding cassette sub-family A member 3 [K05643]
  100164803: ATP-binding cassette sub-family A member 1-like [K05643]
  100168860: ATP-binding cassette sub-family A member 3 isoform X1 [K05643]
  100165910: ATP-binding cassette sub-family A member 5-like isoform X1 [K05648]
  100169030: ATP-binding cassette sub-family B member 8, mitochondrial [K05655]
  100168916: ATP-binding cassette sub-family B member 10, mitochondrial [K05657]
  100164127: multidrug resistance protein 1 isoform X1 [K05658; EC 7.6.2.2]
  100168150: multidrug resistance protein 1A isoform X1 [K05658; EC 7.6.2.2]
  Hmt-1 (100162605): ATP-binding cassette sub-family B member 6, mitochondrial isoform X2 [K05661]
  100164438: ATP-binding cassette sub-family B member 7, mitochondrial [K05662]
  100160997: LOW QUALITY PROTEIN: multidrug resistance-associated protein 1 [K05665; EC 7.6.2.3]
  100165098: multidrug resistance-associated protein 1 isoform X1 [K05665; EC 7.6.2.3]
  100167620: multidrug resistance-associated protein 1 isoform X1 [K05665; EC 7.6.2.3]
  100158942: LOW QUALITY PROTEIN: multidrug resistance-associated protein 4-like [K05673]
  100160192: probable multidrug resistance-associated protein lethal(2)03659 [K05673]
  100161113: probable multidrug resistance-associated protein lethal(2)03659 isoform X1 [K05673]
  100161393: LOW QUALITY PROTEIN: probable multidrug resistance-associated protein lethal(2)03659 [K05673]
  100163444: probable multidrug resistance-associated protein lethal(2)03659 [K05673]
  100163600: probable multidrug resistance-associated protein lethal(2)03659 [K05673]
  100164310: multidrug resistance-associated protein 4 [K05673]
  100165493: probable multidrug resistance-associated protein lethal(2)03659 [K05673]
  100166076: multidrug resistance-associated protein 4 isoform X1 [K05673]
  100166328: multidrug resistance-associated protein 4 isoform X1 [K05673]
  100167838: multidrug resistance-associated protein 4 [K05673]
  100168114: multidrug resistance-associated protein 4 [K05673]
  103311991: probable multidrug resistance-associated protein lethal(2)03659 [K05673]
  107882152: probable multidrug resistance-associated protein lethal(2)03659 [K05673]
  107884764: probable multidrug resistance-associated protein lethal(2)03659 isoform X1 [K05673]
  100160176: multidrug resistance-associated protein 7 isoform X3 [K05674]
  Sur (100163936): ATP-binding cassette sub-family C member Sur isoform X1 [K05033]
  Abcd1 (100167764): ATP-binding cassette sub-family D member 1 [K05676; EC 7.6.2.4]
  Abcd3 (100165090): ATP-binding cassette sub-family D member 3 [K05677; EC 7.6.2.4]
  100160558: ATP-binding cassette sub-family G member 1 [K05679]
  100161623: ATP-binding cassette sub-family G member 4 [K05679]
  100162270: ATP-binding cassette sub-family G member 1 [K05679]
  100164011: ATP-binding cassette sub-family G member 4 [K05679]
  100164565: ATP-binding cassette sub-family G member 1 isoform X1 [K05679]
  100166826: ATP-binding cassette sub-family G member 4 isoform X1 [K05679]
  100166874: ATP-binding cassette sub-family G member 4 [K05679]
  100168638: ATP-binding cassette sub-family G member 1 [K05679]
  100163828: ATP-binding cassette sub-family G member 1 isoform X1 [K05680]
  100166685: ATP-binding cassette sub-family G member 4 [K05680]
  100169220: ATP-binding cassette sub-family G member 4 [K05680]
  E23 (100166121): ABC transporter G family member 9 isoform X2 [K05681]
  100164914: ATP-binding cassette sub-family G member 5 [K05683]
  100166928: ATP-binding cassette sub-family G member 8 [K05684]

This pathway is ABC transporters - Acyrthosiphon pisum (pea aphid).
KEGG pathway api02010
Class: Environmental Information Processing > Membrane transport
